Organism: Paraconexibacter algicola. Proteins placed by automatic annotation (unreviewed entries).

Sub-pathway: L-valine from pyruvate
Step 1 of 4: acetolactate synthase (EC 2.2.1.6). Genes: ilvB (C7Y72_22285, A0A2T4UB98), C7Y72_22290 (A0A2T4UBC3)
  2 pyruvate + H(+) = (2S)-2-acetolactate + CO2 [RHEA:25249]
Step 2 of 4: ketol-acid reductoisomerase (NADP(+)) (EC 1.1.1.86); ketol-acid reductoisomerase [NAD(P)(+)] (EC 1.1.1.383). Genes: ilvC (C7Y72_22345, A0A2T4UBB2)
  (2R)-2,3-dihydroxy-3-methylbutanoate + NADP(+) = (2S)-2-acetolactate + NADPH + H(+) [RHEA:22068]
  (2R,3R)-2,3-dihydroxy-3-methylpentanoate + NADP(+) = (S)-2-ethyl-2-hydroxy-3-oxobutanoate + NADPH + H(+) [RHEA:13493]
Step 3 of 4: dihydroxy-acid dehydratase (EC 4.2.1.9). Genes: ilvD (C7Y72_03750, A0A2T4UHV1)
  (2R)-2,3-dihydroxy-3-methylbutanoate = 3-methyl-2-oxobutanoate + H2O [RHEA:24809]
  (2R,3R)-2,3-dihydroxy-3-methylpentanoate = (S)-3-methyl-2-oxopentanoate + H2O [RHEA:27694]
Step 4 of 4: branched-chain-amino-acid transaminase (EC 2.6.1.42). Genes: ilvE (C7Y72_13615, A0A2T4UN17)
  L-isoleucine + 2-oxoglutarate = (S)-3-methyl-2-oxopentanoate + L-glutamate [RHEA:24801]
  L-valine + 2-oxoglutarate = 3-methyl-2-oxobutanoate + L-glutamate [RHEA:24813]
  L-leucine + 2-oxoglutarate = 4-methyl-2-oxopentanoate + L-glutamate [RHEA:18321]
Step 4 of 4: branched-chain-amino-acid transaminase (EC 2.6.1.42). Genes: ilvE (C7Y72_22415, A0A2T4UBE0)
  L-valine + 2-oxoglutarate = 3-methyl-2-oxobutanoate + L-glutamate [RHEA:24813]
  L-isoleucine + 2-oxoglutarate = (S)-3-methyl-2-oxopentanoate + L-glutamate [RHEA:24801]
  L-leucine + 2-oxoglutarate = 4-methyl-2-oxopentanoate + L-glutamate [RHEA:18321]

Pathway: L-valine biosynthesis (amino-acid biosynthesis) in Paraconexibacter algicola.
